L-tryptophan biosynthesis in Caldanaerovirga acetigignens

Class: Amino-acid biosynthesis. Proteins placed by automatic annotation (unreviewed entries).

Sub-pathway: L-tryptophan from chorismate
Step 1 of 5: anthranilate synthase (EC 4.1.3.27). Genes: trpE (SAMN05660826_00709, A0A1M7HM89)
  chorismate + L-glutamine = anthranilate + pyruvate + L-glutamate + H(+) [RHEA:21732]
Step 2 of 5: anthranilate phosphoribosyltransferase (EC 2.4.2.18). Genes: trpD (SAMN05660826_00707, A0A1M7HM09)
  N-(5-phospho-beta-D-ribosyl)anthranilate + diphosphate = 5-phospho-alpha-D-ribose 1-diphosphate + anthranilate [RHEA:11768]
Step 3 of 5: phosphoribosylanthranilate isomerase (EC 5.3.1.24). Genes: trpF (SAMN05660826_00705, A0A1M7HLS4)
  N-(5-phospho-beta-D-ribosyl)anthranilate = 1-(2-carboxyphenylamino)-1-deoxy-D-ribulose 5-phosphate [RHEA:21540]
Step 4 of 5: indole-3-glycerol-phosphate synthase (EC 4.1.1.48). Genes: trpC (SAMN05660826_00706, A0A1M7HM47)
  1-(2-carboxyphenylamino)-1-deoxy-D-ribulose 5-phosphate + H(+) = (1S,2R)-1-C-(indol-3-yl)glycerol 3-phosphate + CO2 + H2O [RHEA:23476]
Step 5 of 5: tryptophan synthase (EC 4.2.1.20). Genes: trpA (SAMN05660826_00703, A0A1M7HLX7), trpB (SAMN05660826_00704, A0A1M7HLY1)
  (1S,2R)-1-C-(indol-3-yl)glycerol 3-phosphate + L-serine = D-glyceraldehyde 3-phosphate + L-tryptophan + H2O [RHEA:10532]
